# Protein translocation > mitochondrion > inner mitochondrion membrane TIM translocation system > accessory PAM module

Organism: Glycine max
Source: MapMan bin assignment (MapMan store resource 533)

Protein translocation > mitochondrion > inner mitochondrion membrane TIM translocation system > accessory PAM module > membrane anchor component Tim44 (1):
LOC100784560

Protein translocation > mitochondrion > inner mitochondrion membrane TIM translocation system > accessory PAM module > chaperone component mtHSP70 (4):
- LOC100796791 (heat shock 70 kDa protein, mitochondrial)
- LOC100804559 (Hsp 70 family protein)
- LOC100811003 (heat shock 70 kDa protein, mitochondrial)
- LOC100814039 (heat shock 70 kDa protein, mitochondrial)

Protein translocation > mitochondrion > inner mitochondrion membrane TIM translocation system > accessory PAM module > associated co-chaperone component Pam16 (3):
glyma.02g080100, LOC100789034, LOC100797160

Protein translocation > mitochondrion > inner mitochondrion membrane TIM translocation system > accessory PAM module > associated co-chaperone component Pam18 (4):
- LOC100500663 (uncharacterized LOC100500663)
- LOC100789361 (mitochondrial import inner membrane translocase subunit TIM14-1)
- LOC100801305 (dnaJ homolog subfamily C member 15-like)
- LOC100808900 (mitochondrial import inner membrane translocase subunit TIM14-1)

Identifier: 23.2.2.6
Parent bin: Protein translocation > mitochondrion > inner mitochondrion membrane TIM translocation system
Child terms with annotated genes: Protein translocation > mitochondrion > inner mitochondrion membrane TIM translocation system > accessory PAM module > membrane anchor component Tim44 (1); Protein translocation > mitochondrion > inner mitochondrion membrane TIM translocation system > accessory PAM module > chaperone component mtHSP70 (4); Protein translocation > mitochondrion > inner mitochondrion membrane TIM translocation system > accessory PAM module > associated co-chaperone component Pam16 (3); Protein translocation > mitochondrion > inner mitochondrion membrane TIM translocation system > accessory PAM module > associated co-chaperone component Pam18 (4)
